Pentose phosphate pathway in Mucisphaera calidilacus

Class: Carbohydrate degradation. Proteins placed by automatic annotation (unreviewed entries).

Sub-pathway: D-glyceraldehyde 3-phosphate and beta-D-fructose 6-phosphate from D-ribose 5-phosphate and D-xylulose 5-phosphate (non-oxidative stage)
Step 2 of 3: transaldolase (EC 2.2.1.2). Genes: tal (Pan265_16370, A0A518BXV1)
  D-sedoheptulose 7-phosphate + D-glyceraldehyde 3-phosphate = D-erythrose 4-phosphate + beta-D-fructose 6-phosphate [RHEA:17053]

Sub-pathway: D-ribulose 5-phosphate from D-glucose 6-phosphate (oxidative stage)
Step 1 of 3: glucose-6-phosphate dehydrogenase (NADP(+)) (EC 1.1.1.49); glucose-6-phosphate dehydrogenase [NAD(P)(+)] (EC 1.1.1.363). Genes: zwf (Pan265_19480, A0A518BYP0)
  D-glucose 6-phosphate + NADP(+) = 6-phospho-D-glucono-1,5-lactone + NADPH + H(+) [RHEA:15841]
Step 2 of 3: 6-phosphogluconolactonase (EC 3.1.1.31). Genes: pgl (Pan265_19470, A0A518BYN8)
  6-phospho-D-glucono-1,5-lactone + H2O = 6-phospho-D-gluconate + H(+) [RHEA:12556]
Step 3 of 3: phosphogluconate dehydrogenase (NADP(+)-dependent, decarboxylating) (EC 1.1.1.44). Genes: gndA (Pan265_22810, A0A518BZL6)
  6-phospho-D-gluconate + NADP(+) = D-ribulose 5-phosphate + CO2 + NADPH [RHEA:10116]
